# Photosynthesis > photorespiration > serine hydroxymethyltransferase (SHM)

Organism: Schrenkiella parvula
Source: MapMan bin assignment (PLAZA 5.0)

Genes assigned to this bin (6):
Sp1g19530, Sp1g30960, Sp5g26510, Sp7g11730, Sp7g30290, Sp7g35580

Identifier: 1.3.5
Parent bin: Photosynthesis > photorespiration
